# Coenzyme metabolism > chlorophyll metabolism > chlorophyll biosynthesis > Mg-protoporphyrin IX monomethylester cyclase complex > scaffolding component LCAA

Organism: Oryza sativa Kitaake
Source: MapMan bin assignment (PLAZA 5.0)

Genes assigned to this bin (1):
- OsKitaake03g166100

Identifier: 7.13.1.3.2
Parent bin: Coenzyme metabolism > chlorophyll metabolism > chlorophyll biosynthesis > Mg-protoporphyrin IX monomethylester cyclase complex
